Pathway: Arginine biosynthesis - Corynebacterium aurimucosum
KEGG pathway car00220
Organism: Corynebacterium aurimucosum (Prokaryotes > Bacteria > Actinomycetota > Corynebacterium)
Genes are placed on KEGG's reference pathway by orthology. The organism may not use every step.
Class: Metabolism > Amino acid metabolism

## Ornithine biosynthesis, glutamate => ornithine (module M00028, complete in this genome)
1) L-Glutamate => N-Acetyl-L-glutamate. Acetyl-CoA + L-Glutamate <=> CoA + N-Acetyl-L-glutamate (R00259, EC 2.3.1.1). Catalysed by glutamate N-acetyltransferase / amino-acid N-acetyltransferase: argJ (cauri_1351); N-acetylglutamate synthase: cauri_2277.
2) N-Acetyl-L-glutamate => N-Acetyl-L-glutamate 5-phosphate. ATP + N-Acetyl-L-glutamate <=> ADP + N-Acetyl-L-glutamate 5-phosphate (R02649, EC 2.7.2.8). Catalysed by acetylglutamate kinase: argB (cauri_1350).
3) N-Acetyl-L-glutamate 5-phosphate => N-Acetyl-L-glutamate 5-semialdehyde. N-Acetyl-L-glutamate 5-semialdehyde + Orthophosphate + NADP+ <=> N-Acetyl-L-glutamate 5-phosphate + NADPH + H+ (R03443, EC 1.2.1.38). Catalysed by N-acetyl-gamma-glutamyl-phosphate reductase: argC (cauri_1352).
4) N-Acetyl-L-glutamate 5-semialdehyde => N-Acetylornithine. N-Acetylornithine + 2-Oxoglutarate <=> N-Acetyl-L-glutamate 5-semialdehyde + L-Glutamate (R02283, EC 2.6.1.11). Catalysed by acetylornithine/N-succinyldiaminopimelate aminotransferase: argD (cauri_1349).
5) N-Acetylornithine <=> L-Ornithine. N-Acetylornithine + L-Glutamate <=> L-Ornithine + N-Acetyl-L-glutamate (R02282, EC 2.3.1.35). Catalysed by glutamate N-acetyltransferase / amino-acid N-acetyltransferase: argJ.

## Arginine biosynthesis, ornithine => arginine (module M00844, complete in this genome)
1) Carbamoyl phosphate + L-Ornithine => L-Citrulline. Carbamoyl phosphate + L-Ornithine <=> Orthophosphate + L-Citrulline (R01398, EC 2.1.3.3). Catalysed by ornithine carbamoyltransferase: argF (cauri_1348).
2) L-Citrulline + L-Aspartate => N-(L-Arginino)succinate. ATP + L-Citrulline + L-Aspartate <=> AMP + Diphosphate + N-(L-Arginino)succinate (R01954, EC 6.3.4.5). Catalysed by argininosuccinate synthase: argG (cauri_1346).
3) N-(L-Arginino)succinate => L-Arginine + Fumarate. N-(L-Arginino)succinate <=> Fumarate + L-Arginine (R01086, EC 4.3.2.1). Catalysed by argininosuccinate lyase: argH (cauri_1345).

## Ornithine-ammonia cycle (module M00978, partly present)
1) Ammonia => L-Glutamine. ATP + L-Glutamate + Ammonia <=> ADP + Orthophosphate + L-Glutamine (R00253, EC 6.3.1.2). Catalysed by glutamine synthetase: glnA1 (cauri_1720), glnA2 (cauri_1738).
2) L-Glutamine => Carbamoyl phosphate. 2 ATP + L-Glutamine + HCO3- + H2O <=> 2 ADP + Orthophosphate + L-Glutamate + Carbamoyl phosphate (R00575, EC 6.3.5.5). Catalysed by carbamoyl-phosphate synthase large subunit: carB (cauri_1179); carbamoyl-phosphate synthase small subunit: carA (cauri_1178).
3) Carbamoyl phosphate => L-Citrulline. Reaction R01398 (argF), as in step 1 of module M00844.
4) L-Citrulline => N-(L-Arginino)succinate. Reaction R01954 (argG), as in step 2 of module M00844.
5) N-(L-Arginino)succinate => L-Arginine. Reaction R01086 (argH), as in step 3 of module M00844.
6) L-Arginine => CO2 + Ammonia. Reaction R13308. No gene is listed for this step.

## Further reactions
  L-Glutamate <=> Ammonia. L-Glutamate + NADP+ + H2O <=> 2-Oxoglutarate + Ammonia + NADPH + H+ (R00248, EC 1.4.1.4). Catalysed by glutamate dehydrogenase (NADP+): gdh (cauri_1607).
  L-Arginine <=> L-Citrulline. L-Arginine + H2O <=> L-Citrulline + Ammonia (R00552, EC 3.5.3.6). Catalysed by arginine deiminase: arcA (cauri_0604).
  L-Glutamine => Ammonia. L-Glutamine + H2O <=> L-Glutamate + Ammonia (R00256, EC 3.5.1.2, 6.3.5.5). Catalysed by glutaminase: glsK (cauri_1708); carbamoyl-phosphate synthase large subunit: carB; carbamoyl-phosphate synthase small subunit: carA; phosphoribosylformylglycinamidine synthase subunit PurQ / glutaminase: purQ (cauri_2179).
  2-Oxoglutarate => L-Glutamate. L-Alanine + 2-Oxoglutarate <=> Pyruvate + L-Glutamate (R00258, EC 2.6.1.2). Catalysed by alanine-synthesizing transaminase: alaT (cauri_2342).

## Compounds on the reference map, across all species
CO2; Ammonia; L-Glutamate; 2-Oxoglutarate; L-Aspartate; L-Arginine; L-Glutamine; L-Ornithine; Urea; Fumarate; Carbamoyl phosphate; L-Citrulline; N-Acetylornithine; N-Acetyl-L-glutamate; Urea-1-carboxylate; N-Acetyl-L-glutamate 5-semialdehyde; N-(L-Arginino)succinate; N-Acetyl-L-glutamate 5-phosphate; N-Acetyl-L-citrulline; LysW-L-glutamate; LysW-L-glutamyl 5-phosphate; LysW-L-glutamate 5-semialdehyde; LysW-L-ornithine

## Modules complete in this genome
  Ornithine biosynthesis, glutamate => ornithine (M00028)
  Arginine biosynthesis, ornithine => arginine (M00844)

## Related pathways
  Citrate cycle (TCA cycle); Pyrimidine metabolism; Alanine, aspartate and glutamate metabolism; Arginine and proline metabolism; D-Amino acid metabolism; Nitrogen metabolism
